One subsystem of Vibrio_splendidus_S51_bc46_testmultiplegenomes (TheMEMOLab/SalmonMicrobialGenomeAtlas_SMGA), a genome-scale metabolic model of Vibrio splendidus: 5 reactions and 4 genes.

reaction | equation | compartment | EC | gene rule | PMID
Dimethylallyltranstransferase | Dimethylallyl diphosphate + Isopentenyl diphosphate => Geranyl diphosphate + Diphosphate | cytosol | 2.5.1.1 | Vibrio_splendidus_S51_bc46__testmultiplegenomes.RAST.CDS.2481 | -
Geranyltranstransferase | Geranyl diphosphate + Isopentenyl diphosphate => Farnesyl diphosphate + Diphosphate | cytosol | 2.5.1.10 | Vibrio_splendidus_S51_bc46__testmultiplegenomes.RAST.CDS.2481 | -
Farnesyltranstransferase (Trans, Trans, Cis-Geranylgeranyl Diphosphate-Generating) | Farnesyl diphosphate + Isopentenyl diphosphate => Diphosphate + trans,trans,cis-Geranylgeranyl diphosphate | cytosol | 2.5.1.- | Vibrio_splendidus_S51_bc46__testmultiplegenomes.RAST.CDS.2421 | -
Octaprenyl pyrophosphate synthase | Farnesyl diphosphate + 5 Isopentenyl diphosphate => all-trans-Octaprenyl diphosphate + 5 Diphosphate | cytosol | 2.5.1.90 | Vibrio_splendidus_S51_bc46__testmultiplegenomes.RAST.CDS.370 | -
(R)-Mevalonate:NADP+ Oxidoreductase (Coa Acylating) | CoA + (R)-mevalonate + 2 NADP+ <=> 2 H+ + Hydroxymethylglutaryl-CoA + 2 NADPH | cytosol | - | Vibrio_splendidus_S51_bc46__testmultiplegenomes.RAST.CDS.3704 | -

Genes: Vibrio_splendidus_S51_bc46__testmultiplegenomes.RAST.CDS.2481, Vibrio_splendidus_S51_bc46__testmultiplegenomes.RAST.CDS.2421, Vibrio_splendidus_S51_bc46__testmultiplegenomes.RAST.CDS.370, Vibrio_splendidus_S51_bc46__testmultiplegenomes.RAST.CDS.3704

Subsystem: Cholesterol metabolism